Proline biosynthesis in Jonesia denitrificans DSM 20603

Genome GCF_000024065.1 (Actinomycetota); 3 of 4 orthologous groups present.

- ProB, Glutamate 5-kinase (COG0263; EC 2.7.2.11): JDEN_RS08300 (WP_226926572.1, 387 aa)
  L-glutamate + ATP = L-glutamyl 5-phosphate + ADP
- ProA, Gamma-glutamyl phosphate reductase (COG0014; EC 1.2.1.41): JDEN_RS08280 (WP_015771921.1, 431 aa)
  L-glutamate 5-semialdehyde + phosphate + NADP(+) = L-glutamyl 5-phosphate + NADPH + H(+)
- ProC, Pyrroline-5-carboxylate reductase (COG0345; EC 1.5.1.2): JDEN_RS04850 (WP_015771252.1, 271 aa)
  (1) L-proline + NAD(+) = (S)-1-pyrroline-5-carboxylate + NADH + 2 H(+). (2) L-proline + NADP(+) = (S)-1-pyrroline-5-carboxylate + NADPH + 2 H(+)
Not found in this genome: OCDMu (COG2423)
